Lipid metabolism > glycerolipid biosynthesis > phosphatidylethanolamine > mitochondrial phosphatidylserine decarboxylation pathway > phosphatidylserine decarboxylase
Trochodendron aralioides, MapMan bin assignment (PLAZA 5.0)

Identifier: 5.2.4.3.3
Parent bin: Lipid metabolism > glycerolipid biosynthesis > phosphatidylethanolamine > mitochondrial phosphatidylserine decarboxylation pathway

Genes assigned to this bin (1):
- TAR713G0001
